A KEGG organism pathway
Organism: Komagataeibacter europaeus (Prokaryotes > Bacteria > Alphaproteobacteria > Komagataeibacter)
Projected from a reference pathway through KEGG orthologs, so not all of it need apply to this organism.
Only part of this genome's gene assignments is listed here.

Reaction sequence 1 (genes listed for only part of it):
1. UDP-N-acetyl-alpha-D-glucosamine => UDP-3-O-(3-hydroxytetradecanoyl)-N-acetylglucosamine. (3R)-3-Hydroxytetradecanoyl-[acyl-carrier protein] + UDP-N-acetyl-alpha-D-glucosamine <=> Acyl-carrier protein + UDP-3-O-(3-hydroxytetradecanoyl)-N-acetylglucosamine (R04567, EC 2.3.1.129). Catalysed by UDP-N-acetylglucosamine acyltransferase: lpxA (S101446_02920).
2. UDP-3-O-(3-hydroxytetradecanoyl)-N-acetylglucosamine => UDP-3-O-(3-hydroxytetradecanoyl)-D-glucosamine. UDP-3-O-(3-hydroxytetradecanoyl)-N-acetylglucosamine + H2O <=> UDP-3-O-(3-hydroxytetradecanoyl)-D-glucosamine + Acetate (R04587, EC 3.5.1.108). Catalysed by UDP-3-O-[3-hydroxymyristoyl] N-acetylglucosamine deacetylase: lpxC (S101446_01211).
3. UDP-3-O-(3-hydroxytetradecanoyl)-D-glucosamine => UDP-2,3-bis(3-hydroxytetradecanoyl)glucosamine. UDP-3-O-(3-hydroxytetradecanoyl)-D-glucosamine + (3R)-3-Hydroxytetradecanoyl-[acyl-carrier protein] <=> UDP-2,3-bis(3-hydroxytetradecanoyl)glucosamine + Acyl-carrier protein (R04550, EC 2.3.1.191). Catalysed by UDP-3-O-[3-hydroxymyristoyl] glucosamine N-acyltransferase: lpxD (S101446_02918).
4. UDP-2,3-bis(3-hydroxytetradecanoyl)glucosamine => Lipid X. UDP-2,3-bis(3-hydroxytetradecanoyl)glucosamine + H2O <=> UMP + Lipid X (R04549, EC 3.6.1.54). Catalysed by UDP-2,3-diacylglucosamine hydrolase: S101446_02921.
5. UDP-2,3-bis(3-hydroxytetradecanoyl)glucosamine + Lipid X => Lipid A disaccharide. UDP-2,3-bis(3-hydroxytetradecanoyl)glucosamine + Lipid X <=> UDP + Lipid A disaccharide (R04606, EC 2.4.1.182). Catalysed by lipid-A-disaccharide synthase: lpxB (S101446_01031).
6. Lipid A disaccharide => 2,3,2'3'-Tetrakis(3-hydroxytetradecanoyl)-D-glucosaminyl-1,6-beta-D-glucosamine 1,4'-bisphosphate. ATP + Lipid A disaccharide <=> ADP + 2,3,2'3'-Tetrakis(3-hydroxytetradecanoyl)-D-glucosaminyl-1,6-beta-D-glucosamine 1,4'-bisphosphate (R04657, EC 2.7.1.130). Catalysed by tetraacyldisaccharide 4'-kinase: lpxK (S101446_01011).
7. 2,3,2'3'-Tetrakis(3-hydroxytetradecanoyl)-D-glucosaminyl-1,6-beta-D-glucosamine 1,4'-bisphosphate => 3-Deoxy-D-manno-octulosonyl-lipid IV(A). 2,3,2'3'-Tetrakis(3-hydroxytetradecanoyl)-D-glucosaminyl-1,6-beta-D-glucosamine 1,4'-bisphosphate + CMP-3-deoxy-D-manno-octulosonate <=> 3-Deoxy-D-manno-octulosonyl-lipid IV(A) + CMP (R04658, EC 2.4.99.12). Catalysed by 3-deoxy-D-manno-octulosonic-acid transferase: kdtA (S101446_01010).
8. 3-Deoxy-D-manno-octulosonyl-lipid IV(A) => KDO2-lipid IVA. 3-Deoxy-D-manno-octulosonyl-lipid IV(A) + CMP-3-deoxy-D-manno-octulosonate <=> KDO2-lipid IVA + CMP (R05074, EC 2.4.99.13). Catalysed by 3-deoxy-D-manno-octulosonic-acid transferase: kdtA.
9. KDO2-lipid IVA => Lauroyl-KDO2-lipid IV(A). Dodecanoyl-[acyl-carrier protein] + KDO2-lipid IVA <=> Lauroyl-KDO2-lipid IV(A) + Acyl-carrier protein (R05146, EC 2.3.1.241). Catalysed by Kdo2-lipid IVA lauroyltransferase/acyltransferase: lpxL (S101446_01012).
10. Lauroyl-KDO2-lipid IV(A) => KDO2-lipid A. Reaction R05075.

Further reactions:
  Octadecanoyl-[acyl-carrier protein] + H. pylori KDO2-lipid IVA <=> Stearoyl-KDO2-lipid IVA + Acyl-carrier protein (R12193, EC 2.3.1.-). Catalysed by Kdo2-lipid IVA lauroyltransferase/acyltransferase: lpxL.
  3-Deoxy-D-manno-octulosonyl-lipid IV(A) + CMP-3-deoxy-D-manno-octulosonate <=> Di[3-deoxy-D-manno-octulosonyl]-lipid IV(A) + CMP (R06285, EC 2.4.99.13). Catalysed by 3-deoxy-D-manno-octulosonic-acid transferase: kdtA.

Name of this pathway: Lipopolysaccharide biosynthesis - Komagataeibacter europaeus
KEGG pathway keu00540
Class: Metabolism > Glycan biosynthesis and metabolism
